Organism: Medicago truncatula
Source: MapMan bin assignment (PLAZA 5.0)

Genes assigned to this bin (2):
- Medtr7g021500
- Medtr1g116957

MapMan bin: Protein translocation > nucleus > nucleocytoplasmic transport > cargo receptor activities > import karyopherin (SAD2/EMA1)
Identifier: 23.5.1.2.8
Parent bin: Protein translocation > nucleus > nucleocytoplasmic transport > cargo receptor activities
